Urea cycle in Pikeienuella piscinae

Class: Nitrogen metabolism. Proteins placed by automatic annotation (unreviewed entries).

Sub-pathway: L-ornithine and urea from L-arginine
Step 1 of 1: arginase (EC 3.5.3.1). Genes: rocF (G5B40_17825, A0A7M3T553)
  L-arginine + H2O = urea + L-ornithine [RHEA:20569]
